A KEGG organism pathway
Organism: Alteromonas algae (Prokaryotes > Bacteria > other Gammaproteobacteria > Alteromonas)
Projected from a reference pathway through KEGG orthologs, so not all of it need apply to this organism.
Only part of this genome's gene assignments is listed here.

Reaction sequence 1:
(1) L-Aspartate => 4-Phospho-L-aspartate. ATP + L-Aspartate <=> ADP + 4-Phospho-L-aspartate (R00480, EC 2.7.2.4). Catalysed by aspartate kinase: lysC (ACOJRU_03235); bifunctional aspartokinase / homoserine dehydrogenase 1: thrA (ACOJRU_13510).
(2) 4-Phospho-L-aspartate => L-Aspartate 4-semialdehyde. L-Aspartate 4-semialdehyde + Orthophosphate + NADP+ <=> 4-Phospho-L-aspartate + NADPH + H+ (R02291, EC 1.2.1.11). Catalysed by aspartate-semialdehyde dehydrogenase: asd (ACOJRU_06030).
(3) L-Aspartate 4-semialdehyde <=> L-Homoserine. L-Homoserine + NAD+ <=> L-Aspartate 4-semialdehyde + NADH + H+ (R01773, EC 1.1.1.3). Catalysed by bifunctional aspartokinase / homoserine dehydrogenase 1: thrA. Alternatively: L-Homoserine + NADP+ <=> L-Aspartate 4-semialdehyde + NADPH + H+ (R01775, EC 1.1.1.3). Catalysed by bifunctional aspartokinase / homoserine dehydrogenase 1: thrA.
(4) L-Homoserine => O-Phospho-L-homoserine. ATP + L-Homoserine <=> ADP + O-Phospho-L-homoserine (R01771, EC 2.7.1.39). Catalysed by homoserine kinase: thrB (ACOJRU_13505).
(5) O-Phospho-L-homoserine => L-Threonine. O-Phospho-L-homoserine + H2O <=> L-Threonine + Orthophosphate (R01466, EC 4.2.3.1). Catalysed by threonine synthase: thrC (ACOJRU_13500).

Reaction sequence 2:
(1) Choline => Betaine aldehyde. Choline + Acceptor <=> Betaine aldehyde + Reduced acceptor (R01025, EC 1.1.99.1). Catalysed by choline dehydrogenase: betA (ACOJRU_17440).
(2) Betaine aldehyde => Betaine. Betaine aldehyde + NAD+ + H2O <=> Betaine + NADH + 2 H+ (R02565, EC 1.2.1.8). Catalysed by betaine-aldehyde dehydrogenase: betB (ACOJRU_17435). Alternatively: Betaine aldehyde + NADP+ + H2O <=> Betaine + NADPH + 2 H+ (R02566, EC 1.2.1.8). Catalysed by betaine-aldehyde dehydrogenase: betB.

Reaction sequence 3 (genes listed for only part of it):
(1) 3-Phospho-D-glycerate <=> 3-Phosphonooxypyruvate. Reaction R01513.
(2) 3-Phosphonooxypyruvate <=> O-Phospho-L-serine. O-Phospho-L-serine + 2-Oxoglutarate <=> 3-Phosphonooxypyruvate + L-Glutamate (R04173, EC 2.6.1.52). Catalysed by phosphoserine aminotransferase: serC (ACOJRU_08445).
(3) O-Phospho-L-serine => L-Serine. O-Phospho-L-serine + H2O <=> L-Serine + Orthophosphate (R00582, EC 3.1.3.3). Catalysed by phosphoserine phosphatase: serB (ACOJRU_11710).

Reaction sequence 4 (genes listed for only part of it):
(1) Glycine + Lipoylprotein => [Protein]-S8-aminomethyldihydrolipoyllysine + CO2. Reaction R03425.
(2) [Protein]-S8-aminomethyldihydrolipoyllysine + Tetrahydrofolate <=> Dihydrolipoylprotein + 5,10-Methylenetetrahydrofolate + Ammonia (R04125, EC 2.1.2.10). Catalysed by glycine cleavage system T protein (aminomethyltransferase): gcvT (ACOJRU_13010).
(3) Dihydrolipoylprotein => Lipoylprotein. Dihydrolipoylprotein + NAD+ <=> Lipoylprotein + NADH + H+ (R03815, EC 1.8.1.4). Catalysed by dihydrolipoyl dehydrogenase: lpdA (ACOJRU_13125).
(4) From the substrate of step 2: Glycine + Tetrahydrofolate => Ammonia + 5,10-Methylenetetrahydrofolate. Glycine + Tetrahydrofolate + NAD+ <=> 5,10-Methylenetetrahydrofolate + Ammonia + CO2 + NADH + H+ (R01221, EC 1.4.1.27). Catalysed by dihydrolipoyl dehydrogenase: lpdA; glycine cleavage system T protein (aminomethyltransferase): gcvT; glycine cleavage system H protein: gcvH (ACOJRU_13005).

Further reactions:
- Glycine <=> L-Serine. 5,10-Methylenetetrahydrofolate + Glycine + H2O <=> Tetrahydrofolate + L-Serine (R00945, EC 2.1.2.1). Catalysed by glycine hydroxymethyltransferase: glyA (ACOJRU_11680).
- L-Threonine => L-2-Amino-3-oxobutanoic acid. L-Threonine + NAD+ <=> L-2-Amino-3-oxobutanoic acid + NADH + H+ (R01465, EC 1.1.1.103). Catalysed by threonine 3-dehydrogenase: tdh (ACOJRU_00335).
- L-Serine => L-Tryptophan. L-Serine + Indoleglycerol phosphate <=> L-Tryptophan + D-Glyceraldehyde 3-phosphate + H2O (R02722, EC 4.2.1.20). Catalysed by tryptophan synthase alpha chain: trpA (ACOJRU_06350); tryptophan synthase beta chain: trpB (ACOJRU_06355).
- 2-Phospho-D-glycerate <=> 3-Phospho-D-glycerate (R01518, EC 5.4.2.11). Catalysed by 2,3-bisphosphoglycerate-dependent phosphoglycerate mutase: gpmA (ACOJRU_01610).

The pathway described above: Glycine, serine and threonine metabolism - Alteromonas algae
KEGG pathway aale00260
Class: Metabolism > Amino acid metabolism

Serine is derived from 3-phospho-D-glycerate, an intermediate of glycolysis, and glycine is derived from serine. Threonine is an essential amino acid, which animals cannot synthesize. In bacteria and plants, threonine is derived from aspartate.

Modules complete in this genome:
- Threonine biosynthesis, aspartate => homoserine => threonine (M00018)
- Betaine biosynthesis, choline => betaine (M00555)
